TCA Cycle (Ubiquinol-6) (SMP0121341, PW122649)

Organism: Pseudomonas aeruginosa
Category: Metabolite Pathway / Metabolic
Propagated by homology from SMP0001022

Reactions:
1. Citric acid => Water + cis-Aconitic acid; catalysed by Citrate hydro-lyase (cis-aconitate-forming) (leuC); EC 4.2.1.3
2. cis-Aconitic acid + Water => D-threo-Isocitric acid; catalysed by Citrate hydro-lyase (cis-aconitate-forming) (leuC)
3. NADP + D-threo-Isocitric acid => Oxoglutaric acid + Carbon dioxide + NADPH; catalysed by citrate dehydrogenase (icd); EC 1.1.1.42
4. Coenzyme A + Oxoglutaric acid + NAD => NADH + Succinyl-CoA + Carbon dioxide; catalysed by 2-oxoglutarate dehydrogenase; EC 1.2.4.2
5. Adenosine diphosphate + Succinyl-CoA + Phosphate => Coenzyme A + Succinic acid + Adenosine triphosphate; catalysed by succinyl-CoA synthetase (sucC); EC 6.2.1.5
6. Succinic acid + Ubiquinone-6 => Ubiquinol-6 + Fumaric acid; catalysed by succinate:quinone oxidoreductase
7. Water + Fumaric acid => L-Malic acid; catalysed by fumarase hydratase; EC 4.2.1.2
8. L-Malic acid + NAD => NADH + Hydrogen Ion + Oxalacetic acid; catalysed by malate dehydrogenase; EC 1.1.1.37
9. Water + Oxalacetic acid + Acetyl-CoA => Coenzyme A + Citric acid + Hydrogen Ion; catalysed by citrate synthase
10. Citric acid => Water + cis-Aconitic acid; catalysed by Citrate hydro-lyase (leuC); EC 4.2.1.3
11. cis-Aconitic acid + Water => D-threo-Isocitric acid; catalysed by Citrate hydro-lyase (leuC)
12. Quinone + L-Malic acid => Oxalacetic acid + Hydroquinone

Linked pathways:
Aspartate Metabolism (SMP0000809) via Oxalacetic acid; Glycolysis and Pyruvate Dehydrogenase (SMP0000807) via Acetyl-CoA; Ornithine Metabolism (SMP0000813) via Succinic acid

Proteins:
Isocitrate dehydrogenase [NADP] (icd, Q02NB5); 3-isopropylmalate dehydratase large subunit (leuC, Q02PT4); 3-isopropylmalate dehydratase large subunit (leuC, B7VBP9); Succinate--CoA ligase [ADP-forming] subunit beta (sucC, B7UVD3)

Metabolites:
Acetyl-CoA; Adenosine diphosphate; Adenosine triphosphate; Carbon dioxide; Citric acid; Coenzyme A; D-threo-Isocitric acid; Fumaric acid; Hydrogen Ion; Hydroquinone; L-Malic acid; NAD; NADH; NADP; NADPH; Oxalacetic acid; Oxoglutaric acid; Phosphate; Quinone; Succinic acid; Succinyl-CoA; Ubiquinol-6; Ubiquinone-6; Water; cis-Aconitic acid

Summary:
The citric acid cycle (also named tricarboxylic acid (TCA) cycle or the Krebs cycle), is a collection of 9 enzyme-catalyzed chemical reactions that occur in all living cells undergoing aerobic respiration. The citric acid cycle itself was officially identified in 1937 by Hans Adolf Krebs, who received the Nobel Prize for this discovery in 1953. In eukaryotes, the citric acid cycle occurs in the mitochondria. In prokaryotes, the TCA cycle occurs in the cytoplasm. The TCA cycle starts with acetyl-CoA, which is the “fuel†for the entire cycle. This important molecule comes from the breakdown of glycogen (a stored form of glucose), fats, and many amino acids. At beginning, acetyl-CoA first transfers its 2-carbon acetyl group to the 4-carbon acceptor compound called oxaloacetate to form the 6-carbon compound (citrate) for which the cycle is named. The resulting citrate will have numbers of chemical transformations, whereby it loses one carboxyl group (leading to the 5-carbon compound called alpha-ketoglutarate) and then a second carboxyl group (leading to the 4-carbon compound called succinate). Succinate molecule is further oxidized to fumarate, then malate and finally oxaloacetate. The regeneration of the 4-carbon oxaloacetate, allows the TCA cycle to continue. Oxidation step generates energy that is transferring energy-rich electrons for NAD+ to form NADH in TCA cycle. Each acetyl group will generate 3 NADH in TCA cycle.

References:
PMID 10984043, PMID 17038190, PMID 25096199, PMID 24965220, PMID 10671455, PMID 8581173, PMID 7737518, PMID 7961421, PMID 28767643, PMID 2507528